# Protein modification > phosphorylation > protein dual-specifity phosphatase families

Organism: Carpinus fangiana
Source: MapMan bin assignment (PLAZA 5.0)

Protein modification > phosphorylation > protein dual-specifity phosphatase families > MAP-kinase phosphatase (6):
Cfa001538, Cfa009236, Cfa014297, Cfa015586, Cfa018720, Cfa019995

Identifier: 18.4.27
Parent bin: Protein modification > phosphorylation
Child terms with annotated genes: Protein modification > phosphorylation > protein dual-specifity phosphatase families > MAP-kinase phosphatase (6)
